L-alanine biosynthesis III

Organism: Salvia miltiorrhiza Bunge
Source: RedsageCyc enzyme list, placed on PMN pathways by enzyme name (computationally predicted pathway/genome database)

Identifier: PWY0-1021
Pathway class: L-alanine Biosynthesis
Evidence in the reference record: experimental

Summary (from the reference record of this pathway):
General background: The formation of alanine, one of the most abundant amino acids in plants can be synthesized in plants via two pathways; the formation of alanine from pyruvate (see L-alanine biosynthesis II) and the usage of L-cysteine as a substrate to produce L-alanine and elemental sulfur (this pathway). The enzyme catalyzing the latter, i.e. cysteine desulfurases are essential enzymes which have been found to be required in all living organisms for the synthesis of iron-sulfur (Fe-S) clusters (for review see [PMID 15951221]). Beside the formation of those Fe-S clusters the cysteine desulfurases are involved in a number of more unspecific functions through their sulfur transferase activity. Most notably is their involvement in the PWY-5354-ARA and superpathway of thiamine diphosphate biosynthesis I which constitute cofactors essential for numerous reactions in plants (e.g. [PMID 11578927] as well as their participation in photosynthetic processes About the pathway: Arabidopsis thaliana contains two cysteine desulfurases located in mitochondria and chloroplasts. The plastidic cysteine desulfurase, i.e. NFS2 (AT1G08490) has been investigated in some detail revealing the involvement of the enzyme in Fe-S cluster biosynthesis and/or Selenium metabolism [PMID 12033984] [PMID 12427997]. The mitochondrial form of cysteine desulfurase, i.e. NFS1 (AT5G65720) has been discussed as a proof for the existence of a conserved Fe/S-cluster biosynthesis in mitochondria which is probably linked to intracellular iron homeostasis [PMID 11158531]. Proteins involved in the sulfur (SUF) protein-mediated Fe-S cluster biogenesis such as AtSufE have been shown to induce both the mitochondrial and the plastidic form of cysteine desulfursase [PMID 16437155]. Silencing of the plastidic cysteine desulfurase did not influence the mitochondrial form corroborating the finding that mitochondria and chloroplasts have separate, crucial cysteine desulfurases and Fe-S cluster assembly mechanisms [PMID 17372218].

Reactions in order:
1. L-cysteine + an [L-cysteine desulfurase]-L-cysteine <=> L-alanine + an [L-cysteine desulfurase]-S-sulfanyl-L-cysteine (EC 2.8.1.7; RXN0-308)
   enzyme: L-cysteine:[protein cysteine] sulfurtransferase, encoded by SMIL_00021625, SMIL_00015066, SMIL_00015741, SMIL_00005708, SMIL_00029233

Genes (5): SMIL_00021625, SMIL_00015066, SMIL_00015741, SMIL_00005708, SMIL_00029233
